AGORA2 Bacteroides uniformis ERR2230143: Pyrimidine catabolism
Organism: Bacteroides uniformis ERR2230143
10 reactions and 8 genes.

reaction | equation | compartment | EC | gene rule | PMID
DCMP Deaminase | dCMP + H2O + H+ <=> dUMP + Ammonium | cytosol | 3.5.4.12 | ERR2230143.contigs.RAST.CDS.1529 | -
5-Nucleotidase (dUMP) | dUMP + H2O => Deoxyuridine + phosphate | cytosol | 3.1.3.5, 3.1.3.89 | (ERR2230143.contigs.RAST.CDS.222 or ERR2230143.contigs.RAST.CDS.4291 or ERR2230143.contigs.RAST.CDS.4292) or ERR2230143.contigs.RAST.CDS.364 | -
DUTP Diphosphatase | dUTP + H2O => dUMP + H+ + Diphosphate | cytosol | 3.6.1.-, 3.6.1.23, 3.6.1.9 | ERR2230143.contigs.RAST.CDS.4109 | -
5-Nucleotidase (UMP) | H2O + UMP => phosphate + Uridine | cytosol | 3.1.3.5 | ERR2230143.contigs.RAST.CDS.4292 or ERR2230143.contigs.RAST.CDS.4291 or ERR2230143.contigs.RAST.CDS.222 | -
Pyrimidine-Nucleoside Phosphorylase (Uracil) | phosphate + Uridine <=> alpha-D-Ribose 1-phosphate + uracil | cytosol | 2.4.2.2, 2.4.2.3 | ERR2230143.contigs.RAST.CDS.3102 | -
5-Nucleotidase (dCMP) | dCMP + H2O => Deoxycytidine + phosphate | cytosol | 3.1.3.5, 3.1.3.89 | ERR2230143.contigs.RAST.CDS.4292 or ERR2230143.contigs.RAST.CDS.4291 or ERR2230143.contigs.RAST.CDS.222 | -
Deoxycytidine Deaminase | Deoxycytidine + H2O + H+ => Deoxyuridine + Ammonium | cytosol | 3.5.4.5 | ERR2230143.contigs.RAST.CDS.336 | -
5-Nucleotidase (CMP) | CMP + H2O => Cytidine + phosphate | cytosol | 3.1.3.5, 3.1.3.91 | ERR2230143.contigs.RAST.CDS.222 or ERR2230143.contigs.RAST.CDS.4291 or ERR2230143.contigs.RAST.CDS.4292 | -
Cytidine Deaminase | Cytidine + H2O + H+ => Ammonium + Uridine | cytosol | 3.5.4.5 | ERR2230143.contigs.RAST.CDS.336 | -
5-Nucleotidase (dTMP) | dTMP + H2O => phosphate + Thymidine | cytosol | 3.1.3.35, 3.1.3.5, 3.1.3.89 | ERR2230143.contigs.RAST.CDS.4291 or ERR2230143.contigs.RAST.CDS.222 or ERR2230143.contigs.RAST.CDS.4292 | -